Organism: Eucalyptus grandis
Source: MapMan bin assignment (MapMan 3, Phytozome 201)

Genes assigned to this bin (1):
- 2-ethylhexanoic acid

MapMan bin: lipid metabolism
Identifier: 11.1039
Parent bin: lipid metabolism
